A KEGG organism pathway
Organism: Hymenobacter monticola (Prokaryotes > Bacteria > Bacteroidota > Hymenobacter)
Projected from a reference pathway through KEGG orthologs, so not all of it need apply to this organism.

## Reactions
  Daidzin => Daidzein. Daidzin + H2O <=> Daidzein + beta-D-Glucose (R13051, EC 3.2.1.21). Catalysed by beta-glucosidase: MTP16_03550, MTP16_03580, MTP16_15110, MTP16_23640, MTP16_23875; beta-glucosidase: MTP16_17265, MTP16_23675.
  Genistin => Genistein. Genistin + H2O <=> Genistein + beta-D-Glucose (R13052, EC 3.2.1.21). Catalysed by beta-glucosidase: MTP16_03550, MTP16_03580, MTP16_15110, MTP16_23640, MTP16_23875; beta-glucosidase: MTP16_17265, MTP16_23675.
  Rutin => Isoquercitrin. Rutin + H2O <=> Isoquercitrin + beta-L-Rhamnose (R13063, EC 3.2.1.40). Catalysed by alpha-L-rhamnosidase: MTP16_13670.
  Isoquercitrin => Quercetin. Isoquercitrin + H2O <=> Quercetin + beta-D-Glucose (R13065, EC 3.2.1.21). Catalysed by beta-glucosidase: MTP16_03550, MTP16_03580, MTP16_15110, MTP16_23640, MTP16_23875; beta-glucosidase: MTP16_17265, MTP16_23675.
  Naringin => Naringenin 7-O-beta-D-glucoside. Naringin + H2O <=> Naringenin 7-O-beta-D-glucoside + beta-L-Rhamnose (R13064, EC 3.2.1.40). Catalysed by alpha-L-rhamnosidase: MTP16_13670.
  Naringenin 7-O-beta-D-glucoside => Naringenin. Naringenin 7-O-beta-D-glucoside + H2O <=> Naringenin + beta-D-Glucose (R13081, EC 3.2.1.21). Catalysed by beta-glucosidase: MTP16_03550, MTP16_03580, MTP16_15110, MTP16_23640, MTP16_23875; beta-glucosidase: MTP16_17265, MTP16_23675.

This pathway is Degradation of flavonoids - Hymenobacter monticola.
KEGG pathway hmt00946
Class: Metabolism > Biosynthesis of other secondary metabolites

Flavonoids are polyphenolic compounds with the C6-C3-C6 skeleton structure. Natural flavonoids, including their O-glycoside and C-glycoside forms, are synthesized as plant secondary metabolites and thus ubiquitously found in foods of plant origin. Because of the potential health benefits of dietary flavonoids, there has been much interest in characterizing the involvement of gut microbiome and identifying key metabolites and their interactions. For example, equol metabolized from soy products is known to have estrogenic activity.
